Carbohydrate-active enzymes of one genome, by CAZy family (locus or protein name [GenBank protein]).
Glycoside Hydrolases (GH) in 16 proteins; GlycosylTransferases (GT) in 22 proteins; Carbohydrate Esterases (CE) in 3 proteins; Carbohydrate-Binding Modules (CBM) in 8 proteins

GH3 (1): FPL17_16955 (NagZ) [QHH99139.1]
GH23 (5): FPL17_00180 [QHH96038.1]; FPL17_00165 [QHH96035.1]; FPL17_13295 [QHH99570.1]; FPL17_13290 [QHH98471.1]; FPL17_11795 [QHH99562.1]
GH23+CBM50+CBM50+CBM50+CBM50+CBM50+CBM50+CBM50+CBM50 (1): FPL17_01055 [QHH96201.1]
GH24 (1): FPL17_05670 [QHH97064.1]
GH25 (1): FPL17_13210 [QHH98455.1]
GH103 (2): FPL17_03325 (MltB) [QHH96621.1]; FPL17_14245 [QHH98642.1]
GH108 (2): FPL17_03780 [QHH96707.1]; FPL17_17525 [QHH99244.1]
GHnc (2): FPL17_03320 [QHH96620.1]; FPL17_08150 (MltG) [QHH97528.1]
GT2 (4): FPL17_00350 (PgaC) [QHH96070.1]; FPL17_00565 [QHH96109.1]; FPL17_17635 [QHH99264.1]; FPL17_08470 [QHH97590.1]
GT4 (4): FPL17_13935 [QHH98588.1]; FPL17_17215 [QHH99592.1]; FPL17_13910 [QHH98583.1]; FPL17_13920 [QHH98585.1]
GT19 (1): FPL17_05710 (LpxB) [QHH97072.1]
GT25 (3): FPL17_17620 [QHH99262.1]; FPL17_17640 [QHH99265.1]; FPL17_17630 [QHH99596.1]
GT28 (1): FPL17_15105 (MurG) [QHH98802.1]
GT30 (1): FPL17_15225 [QHH98824.1]
GT32 (2): FPL17_17645 [QHH99266.1]; FPL17_17650 [QHH99267.1]
GT51 (3): FPL17_00530 (MtgA) [QHH96102.1]; FPL17_03965 (MrcB) [QHH96741.1]; FPL17_15860 (PonA) [QHH98934.1]
GT119 (2): FPL17_03330 (RodA) [QHH96622.1]; FPL17_12960 (FtsW) [QHH98410.1]
GTnc (1): FPL17_17625 [QHH99263.1]
CE4 (1): FPL17_02855 (PuuE) [QHH96532.1]
CE4+GH153 (1): FPL17_00345 (PgaB) [QHH96069.1]
CE11 (1): FPL17_15135 [QHH98808.1]
CBM13 (1): FPL17_07370 [QHH97383.1]
CBM50 (5): FPL17_01970 [QHH96367.1]; FPL17_17575 [QHH99595.1]; FPL17_14910 [QHH98763.1]; FPL17_10120 (LysM) [QHH97885.1]; FPL17_13410 [QHH98489.1]
CBM50+CBM50 (1): FPL17_02995 [QHH96557.1]

Together, these records describe Acinetobacter dispersus NCCP 16014.